Organism: Chryseobacterium formosense. Proteins placed by automatic annotation (unreviewed entries).

Sub-pathway: protein N(6)-(lipoyl)lysine from octanoyl-[acyl-carrier-protein]
Step 1 of 2: lipoyl(octanoyl) transferase (EC 2.3.1.181). Genes: lipB (IX39_09190, A0A085Z8L2)
  octanoyl-[ACP] + L-lysyl-[protein] = N(6)-octanoyl-L-lysyl-[protein] + holo-[ACP] + H(+) [RHEA:17665]
Step 2 of 2: lipoyl synthase (EC 2.8.1.8). Genes: lipA (IX39_06370, A0A085Z765)
  [[Fe-S] cluster scaffold protein carrying a second [4Fe-4S](2+) cluster] + N(6)-octanoyl-L-lysyl-[protein] + 2 oxidized [2Fe-2S]-[ferredoxin] + 2 S-adenosyl-L-methionine + 4 H(+) = [[Fe-S] cluster scaffold protein] + N(6)-[(R)-dihydrolipoyl]-L-lysyl-[protein] + 4 Fe(3+) + 2 hydrogen sulfide + 2 5'-deoxyadenosine + 2 L-methionine + 2 reduced [2Fe-2S]-[ferredoxin] [RHEA:16585]

Pathway: protein lipoylation via endogenous pathway (protein modification) in Chryseobacterium formosense.
